MapMan bin: Lipid metabolism > glycerolipid biosynthesis > triacylglycerol > phospholipid:diacylglycerol acyltransferase activities
Species: Setaria italica
Database: MapMan bin assignment (PLAZA 5.0)
Identifier: 5.2.3.2
Parent bin: Lipid metabolism > glycerolipid biosynthesis > triacylglycerol
Child terms with annotated genes: Lipid metabolism > glycerolipid biosynthesis > triacylglycerol > phospholipid:diacylglycerol acyltransferase activities > phospholipid:diacylglycerol acyltransferase (PDAT) (1)

Lipid metabolism > glycerolipid biosynthesis > triacylglycerol > phospholipid:diacylglycerol acyltransferase activities > phospholipid:diacylglycerol acyltransferase (PDAT) (1):
- Seita.2G222000
